Organism: Pseudogulbenkiania subflava DSM 22618. Proteins placed by automatic annotation (unreviewed entries).

Sub-pathway: CDP-diacylglycerol from sn-glycerol 3-phosphate
Step 3 of 3: phosphatidate cytidylyltransferase (EC 2.7.7.41). Genes: SAMN02745746_03288 (A0A1Y6C9M8)
  a 1,2-diacyl-sn-glycero-3-phosphate + CTP + H(+) = a CDP-1,2-diacyl-sn-glycerol + diphosphate [RHEA:16229]

Pathway: CDP-diacylglycerol biosynthesis (phospholipid metabolism) in Pseudogulbenkiania subflava DSM 22618.
